One subsystem of EMBL GEMs Acinetobacter equi 114, a genome-scale metabolic model of Acinetobacter equi 114: 5 reactions and 7 genes.
The model file names no subsystems; reactions are grouped by the subsystem or pathway that their identifiers have in BiGG, VMH, KEGG or MetaCyc, so a group may be only a fragment of its pathway.

1. Glutamine synthetase, EC 6.3.1.2
   ATP + L-Glutamate + Ammonium → ADP + L-Glutamine + H+ + Phosphate  (cytosol)
   Genes: WP_054581378.1

2. Glutaminase, EC 6.3.5.5
   L-Glutamine + H2O → L-Glutamate + Ammonium  (cytosol)
   Genes: WP_054582509.1 or WP_081403401.1

3. Glutamate dehydrogenase  NAD, EC 1.4.1.4
   L-Glutamate + H2O + Nicotinamide adenine dinucleotide → 2-Oxoglutarate + H+ + Nicotinamide adenine dinucleotide - reduced + Ammonium  (cytosol)
   Genes: WP_054581427.1 or WP_054582151.1

4. Glutamate dehydrogenase (NADP), EC 1.4.1.4
   L-Glutamate + H2O + Nicotinamide adenine dinucleotide phosphate ⇌ 2-Oxoglutarate + H+ + Nicotinamide adenine dinucleotide phosphate - reduced + Ammonium  (cytosol)
   Genes: WP_054581427.1 or WP_054582151.1

5. Glutamate synthase (NADPH), EC 1.4.1.13
   2-Oxoglutarate + L-Glutamine + H+ + Nicotinamide adenine dinucleotide phosphate - reduced → 2 L-Glutamate + Nicotinamide adenine dinucleotide phosphate  (cytosol)
   Genes: WP_054580895.1 and WP_054580896.1

Subsystem: Glutamate metabolism